HJV
Organism: Bos taurus

Ligands in cell-cell communication lists:
BMP2: listed by ConnectomeDB2025; inferred from the human pair; PMID 18287331, 23029472
BMP4 (Bone morphogenetic protein 4): listed by ConnectomeDB2025; inferred from the human pair; PMID 18326817, 23029472
BMP5: listed by ConnectomeDB2025; inferred from the human pair; PMID 23029472
BMP6: listed by ConnectomeDB2025; inferred from the human pair; PMID 23029472
BMP7: listed by ConnectomeDB2025; inferred from the human pair; PMID 23029472
TMPRSS6: listed by ConnectomeDB2025; inferred from the human pair; PMID 18976966